Leuconostoc mesenteroides WiKim32
=================================

Carbohydrate-active enzymes of this genome, by CAZy family (locus or protein name [GenBank protein]).
Taxonomy ID: 1245
Lineage: cellular organisms; Bacteria; Bacillati; Bacillota; Bacilli; Lactobacillales; Lactobacillaceae; Leuconostoc
Glycoside Hydrolases (GH) in 34 proteins; GlycosylTransferases (GT) in 25 proteins; Carbohydrate Esterases (CE) in 1 proteins; Carbohydrate-Binding Modules (CBM) in 5 proteins

GH1 (3): EZV74_08855 [QXC54811.1]; EZV74_09085 [QXC54852.1]; EZV74_09010 [QXC54839.1]
GH2 (1): EZV74_00800 [QXC53348.1]
GH3 (2): EZV74_04175 [QXC53967.1]; EZV74_08720 [QXC54786.1]
GH5 (1): EZV74_08605 [QXC54763.1]
GH8 (1): EZV74_01985 [QXC53575.1]
GH13 (5): EZV74_06980 [QXC54452.1]; EZV74_08830 [QXC54806.1]; EZV74_06360 (GtfA) [QXC54338.1]; EZV74_08840 [QXC54808.1]; EZV74_08890 [QXC54817.1]
GH25 (3): EZV74_02325 [QXC53639.1]; EZV74_07060 [QXC54467.1]; EZV74_01275 [QXC53437.1]
GH32 (3): EZV74_05890 [QXC54251.1]; EZV74_01255 [QXC53433.1]; EZV74_07970 [QXC54641.1]
GH36 (1): EZV74_08755 [QXC54793.1]
GH42 (1): EZV74_08595 [QXC54761.1]
GH43+CBM91 (1): EZV74_08610 [QXC54764.1]
GH51 (1): EZV74_08795 [QXC54799.1]
GH65 (2): EZV74_09550 [QXC54934.1]; EZV74_08815 [QXC54803.1]
GH68 (2): EZV74_01265 [QXC53435.1]; EZV74_01260 [QXC53434.1]
GH70 (2): EZV74_02855 [QXC53739.1]; EZV74_02880 [QXC53744.1]
GH70+GH70 (1): EZV74_08655 [QXC54773.1]
GH73 (2): EZV74_07260 [QXC54504.1]; EZV74_06790 [QXC54415.1]
GH94 (1): EZV74_04170 [QXC53966.1]
GHnc (1): EZV74_02365 [QXC53646.1]
GT2 (9): EZV74_01215 [QXC53425.1]; EZV74_04975 [QXC54096.1]; EZV74_01345 [QXC53450.1]; EZV74_01330 [QXC55121.1]; EZV74_09250 [QXC54884.1]; EZV74_01980 [QXC53574.1]; EZV74_01220 [QXC53426.1]; EZV74_01190 [QXC53420.1]; EZV74_08905 [QXC54820.1]
GT4 (7): EZV74_04530 [QXC54032.1]; EZV74_06375 [QXC54341.1]; EZV74_04525 [QXC54031.1]; EZV74_01365 [QXC53454.1]; EZV74_03710 [QXC53885.1]; EZV74_06380 [QXC54342.1]; EZV74_04695 [QXC54045.1]
GT8 (2): EZV74_09125 [QXC54860.1]; EZV74_00265 (fragment) [QXC53246.1]
GT28 (1): EZV74_01665 (MurG) [QXC53512.1]
GT51 (2): EZV74_07675 [QXC54585.1]; EZV74_10185 [QXC55048.1]
GT111 (1): EZV74_01230 [QXC53428.1]
GT113 (1): EZV74_06620 [QXC54383.1]
GT119 (2): EZV74_02165 [QXC53608.1]; EZV74_05745 [QXC54226.1]
CE9 (1): EZV74_06565 (NagA) [QXC54372.1]
CBM50 (2): EZV74_03420 [QXC53834.1]; EZV74_07640 [QXC54578.1]
CBM50+CBM50 (1): EZV74_06070 [QXC54283.1]
CBM50+CBM50+CBM50 (1): EZV74_06080 [QXC54285.1]